Glycerolipid metabolism in unclassified Barnesiellaceae (metagenomic species pangenome msp_1000)
Subsystem of Gut microbiome atlas model msp_1000, a genome-scale metabolic model of unclassified Barnesiellaceae (metagenomic species pangenome msp_1000). It holds 7 reactions.
The model file names no subsystems; reactions are grouped by the subsystem or pathway that their identifiers have in BiGG, VMH, KEGG or MetaCyc, so a group may be only a fragment of its pathway.

1. Glycerol:NAD+ oxidoreductase (rxn00763), EC 1.1.1.1, 1.1.1.2, 1.1.1.21, 1.1.1.72
   NADH + H+ + D-Glyceraldehyde → NAD + Glycerol  (cytosol)

2. ATP:glycerol 3-phosphotransferase (rxn00615), EC 2.7.1.30
   ATP + Glycerol → ADP + Glycerol-3-phosphate  (cytosol)

3. Glycerol:NADP+ oxidoreductase (rxn00765), EC 1.1.1.1, 1.1.1.2, 1.1.1.21, 1.1.1.72
   NADPH + H+ + D-Glyceraldehyde → NADP + Glycerol  (cytosol)

4. D-Glyceraldehyde:NAD+ oxidoreductase (rxn01286), EC 1.2.1.3
   H2O + NAD + D-Glyceraldehyde → NADH + 2 H+ + Glycerate  (cytosol)

5. Phosphatidylglycerol:membrane-derived-oligosaccharide-D-glucose (rxn06850), EC 2.7.8.20
   Phosphatidylglycerol + Diglucosyl-diacylglycerol ⇌ 1,2-Diacyl-sn-glycerol + Glycerophosphoglycoglycerolipid  (cytosol)

6. ATP:1,2-diacylglycerol 3-phosphotransferase (rxn06139), EC 2.7.1.107
   ATP + 1,2-Diacyl-sn-glycerol → ADP + 1,2-diacyl-sn-glycerol 3-phosphate  (cytosol)

7. UDP-sulfoquinovose:diacylglycerol alpha-D-sulfoquinovosyltransferase (rxn07172), EC 2.4.1.-
   UDP-6-sulfoquinovose + 1,2-Diacyl-sn-glycerol ⇌ UDP + SQDG  (cytosol)